One subsystem of EMBL GEMs Phycicoccus cremeus CGMCC 1 6963, a genome-scale metabolic model of Phycicoccus cremeus CGMCC 1 6963: 8 reactions and 1 gene.
The model file names no subsystems; reactions are grouped by the subsystem or pathway that their identifiers have in BiGG, VMH, KEGG or MetaCyc, so a group may be only a fragment of its pathway.

reaction | equation | compartment | EC | gene rule | PMID
3 Hydroxyacyl ACPCoA Transacylase | (R)-3-Hydroxydodecanoyl-[acyl-carrier protein] + Coenzyme A <=> Acyl carrier protein + (R)-3-Hydroxydodecanoyl-CoA | cytosol | - | - | -
3 Hydroxyacyl ACPCoA Transacylase | (R)-3-Hydroxytetradecanoyl-[acyl-carrier protein] + Coenzyme A <=> Acyl carrier protein + (R)-3-hydroxytetradecanoyl-coa | cytosol | - | - | -
3 Hydroxyacyl ACPCoA Transacylase | (R)-3-Hydroxyhexanoyl-[acyl-carrier protein] + Coenzyme A <=> Acyl carrier protein + (R)-Hydroxyhexanoyl-CoA | cytosol | - | - | -
3 Hydroxyacyl ACPCoA Transacylase | (R)-3-Hydroxyoctanoyl-[acyl-carrier protein] + Coenzyme A <=> Acyl carrier protein + (R)-Hydroxyoctanoyl-CoA | cytosol | - | - | -
3R  3 Hydroxyacyl CoANADP oxidoreductase | 3-Oxooctanoyl-CoA + H+ + Nicotinamide adenine dinucleotide phosphate - reduced <=> Nicotinamide adenine dinucleotide phosphate + (R)-Hydroxyoctanoyl-CoA | cytosol | 1.1.1.36 | WP_091758251.1 | -
3R  3 Hydroxyacyl CoANADP oxidoreductase | 3-Oxohexanoyl-CoA + H+ + Nicotinamide adenine dinucleotide phosphate - reduced <=> Nicotinamide adenine dinucleotide phosphate + (R)-Hydroxyhexanoyl-CoA | cytosol | 1.1.1.36 | WP_091758251.1 | -
3R  3 Hydroxyacyl CoANADP oxidoreductase | 3-Oxotetradecanoyl-CoA + H+ + Nicotinamide adenine dinucleotide phosphate - reduced <=> Nicotinamide adenine dinucleotide phosphate + (R)-3-hydroxytetradecanoyl-coa | cytosol | 1.1.1.36 | WP_091758251.1 | -
R  Hydroxyacyl CoANADP oxidoreductase | 3-Oxododecanoyl-CoA + H+ + Nicotinamide adenine dinucleotide phosphate - reduced <=> Nicotinamide adenine dinucleotide phosphate + (R)-3-Hydroxydodecanoyl-CoA | cytosol | - | WP_091758251.1 | -

Subsystem: PHAs Metabolism